# Lus10017856.g targets

Organism: Linum usitatissimum
Source: PlantRegMap
Method: promoter motif matches that lie in conserved elements or pass the FunTFBS conservation filter

Targets with a functional binding site (FunTFBS) (2):
Lus10011391.g, Lus10031868.g
